Lipid IV(A) biosynthesis in Pedobacter hiemivivus

Class: Glycolipid biosynthesis. Proteins placed by automatic annotation (unreviewed entries).

Sub-pathway: lipid IV(A) from (3R)-3-hydroxytetradecanoyl-[acyl-carrier-protein] and UDP-N-acetyl-alpha-D-glucosamine
Step 2 of 6: UDP-3-O-acyl-N-acetylglucosamine deacetylase (EC 3.5.1.108); 3-hydroxyacyl-[acyl-carrier-protein] dehydratase (EC 4.2.1.59). Genes: lpxC (EZ444_16545, A0A4R0N579)
  a UDP-3-O-[(3R)-3-hydroxyacyl]-N-acetyl-alpha-D-glucosamine + H2O = a UDP-3-O-[(3R)-3-hydroxyacyl]-alpha-D-glucosamine + acetate [RHEA:67816]
  a (3R)-hydroxyacyl-[ACP] = a (2E)-enoyl-[ACP] + H2O [RHEA:13097]
Step 6 of 6: tetraacyldisaccharide 4'-kinase (EC 2.7.1.130). Genes: lpxK (EZ444_14900, A0A4R0N619)
  a lipid A disaccharide + ATP = a lipid IVA + ADP + H(+) [RHEA:67840]
